Organism: Roseovarius indicus. Proteins placed by automatic annotation (unreviewed entries).

Member: magnesium-protoporphyrin IX monomethyl ester (oxidative) cyclase (EC 1.14.13.81). Genes: acsF (XM52_05275, A0A0T5PDT4)
  Mg-protoporphyrin IX 13-monomethyl ester + 3 NADPH + 3 O2 + 2 H(+) = 3,8-divinyl protochlorophyllide a + 3 NADP(+) + 5 H2O [RHEA:33235]
Member: 3,8-divinyl protochlorophyllide a 8-vinyl-reductase (NADPH) (EC 1.3.1.75). Genes: XM52_23800 (A0A0T5P3A7)
  protochlorophyllide a + NADP(+) = 3,8-divinyl protochlorophyllide a + NADPH + H(+) [RHEA:48884]

Pathway: chlorophyll biosynthesis (porphyrin-containing compound metabolism) in Roseovarius indicus.
